Organism: Penaeus vannamei. Proteins placed by automatic annotation (unreviewed entries).

Sub-pathway: (S)-allantoin from urate
Step 1 of 3: factor independent urate hydroxylase (EC 1.7.3.3). Genes: C7M84_018753 (A0A3R7QCL2)
  urate + O2 + H2O = 5-hydroxyisourate + H2O2 [RHEA:21368]

Pathway: urate degradation (purine metabolism) in Penaeus vannamei.
